MapMan bin: Protein modification > phosphorylation > TKL protein kinase superfamily > LRR-XIII protein kinase families
Species: Lotus japonicus
Database: MapMan bin assignment (MapMan store resource 543)
Identifier: 18.4.1.13
Parent bin: Protein modification > phosphorylation > TKL protein kinase superfamily
Child terms with annotated genes: Protein modification > phosphorylation > TKL protein kinase superfamily > LRR-XIII protein kinase families > protein kinase (LRR-XIIIa) (4); Protein modification > phosphorylation > TKL protein kinase superfamily > LRR-XIII protein kinase families > protein kinase (LRR-XIIIb) (2)

Protein modification > phosphorylation > TKL protein kinase superfamily > LRR-XIII protein kinase families > protein kinase (LRR-XIIIa) (4):
lotjagi2g1v0345300, lotjagi3g1v0256000, lotjagi1g1v0214600, lotjagi4g1v0246000

Protein modification > phosphorylation > TKL protein kinase superfamily > LRR-XIII protein kinase families > protein kinase (LRR-XIIIb) (2):
lotjagi5g1v0045400 lotjagi5g1v0308600
